Pathway: One carbon pool by folate - Tunturiibacter psychrotolerans
KEGG pathway tpsc00670
Organism: Tunturiibacter psychrotolerans (Prokaryotes > Bacteria > Acidobacteriota > Tunturiibacter)
Projected from a reference pathway through KEGG orthologs, so not all of it need apply to this organism.
Only part of this genome's gene assignments is listed here.
Class: Metabolism > Metabolism of cofactors and vitamins

Methionine degradation (module M00035, partly present)
1) L-Methionine => S-Adenosyl-L-methionine. Orthophosphate + Diphosphate + S-Adenosyl-L-methionine <=> ATP + L-Methionine + H2O (R00177, EC 2.5.1.6). Catalysed by S-adenosylmethionine synthetase: metK (RBB77_22310).
2) S-Adenosyl-L-methionine => S-Adenosyl-L-homocysteine. Reaction R04858.
3) S-Adenosyl-L-homocysteine => L-Homocysteine. S-Adenosyl-L-homocysteine + H2O <=> Adenosine + L-Homocysteine (R00192, EC 3.13.2.1). Catalysed by adenosylhomocysteinase: ahcY (RBB77_22345).
4) L-Serine + L-Homocysteine => L-Cystathionine. Reaction R01290.

Further reactions
Tetrahydrofolate <=> 5,10-Methylenetetrahydrofolate. 5,10-Methylenetetrahydrofolate + Glycine + H2O <=> Tetrahydrofolate + L-Serine (R00945, EC 2.1.2.1). Catalysed by glycine hydroxymethyltransferase: glyA (RBB77_02460).
L-Cystathionine => L-Cysteine. L-Cystathionine + H2O <=> L-Cysteine + Ammonia + 2-Oxobutanoate (R01001, EC 4.4.1.1). Catalysed by cystathionine gamma-lyase / homocysteine desulfhydrase: RBB77_09505.
Tetrahydrofolate <=> 5,10-Methylenetetrahydrofolate. [Protein]-S8-aminomethyldihydrolipoyllysine + Tetrahydrofolate <=> Dihydrolipoylprotein + 5,10-Methylenetetrahydrofolate + Ammonia (R04125, EC 2.1.2.10). Catalysed by glycine cleavage system T protein (aminomethyltransferase): gcvT (RBB77_22485).
5,10-Methenyltetrahydrofolate => Folinic acid. Folinic acid <=> 5,10-Methenyltetrahydrofolate + H2O (R02300, EC 2.1.2.10). Catalysed by glycine cleavage system T protein (aminomethyltransferase): gcvT.
Folinic acid => 5,10-Methenyltetrahydrofolate. ATP + Folinic acid + H+ <=> ADP + Orthophosphate + 5,10-Methenyltetrahydrofolate (R02301, EC 6.3.3.2). Catalysed by glutamate formiminotransferase / 5-formyltetrahydrofolate cyclo-ligase: ftcD (RBB77_12040).
5-Formiminotetrahydrofolate <=> Tetrahydrofolate. 5-Formiminotetrahydrofolate + L-Glutamate <=> Tetrahydrofolate + N-Formimino-L-glutamate (R02287, EC 2.1.2.5). Catalysed by glutamate formiminotransferase / 5-formyltetrahydrofolate cyclo-ligase: ftcD.
5,10-Methenyltetrahydrofolate => Tetrahydrofolate. 5'-Phosphoribosylglycinamide + 5,10-Methenyltetrahydrofolate + H2O <=> 5'-Phosphoribosyl-N-formylglycinamide + Tetrahydrofolate (R04326, EC 2.1.2.2). Catalysed by phosphoribosylglycinamide formyltransferase 1: purN (RBB77_04950).
Folinic acid => Tetrahydrofolate. Folinic acid + L-Glutamate <=> Tetrahydrofolate + N-Formyl-L-glutamate (R03189, EC 2.1.2.5). Catalysed by glutamate formiminotransferase / 5-formyltetrahydrofolate cyclo-ligase: ftcD.
10-Formyltetrahydrofolate <=> Tetrahydrofolate. 10-Formyltetrahydrofolate + 5'-Phosphoribosylglycinamide <=> Tetrahydrofolate + 5'-Phosphoribosyl-N-formylglycinamide (R04325, EC 2.1.2.2). Catalysed by phosphoribosylglycinamide formyltransferase 1: purN.
10-Formyltetrahydrofolate <=> Tetrahydrofolate. 10-Formyltetrahydrofolate + 1-(5'-Phosphoribosyl)-5-amino-4-imidazolecarboxamide <=> Tetrahydrofolate + 1-(5'-Phosphoribosyl)-5-formamido-4-imidazolecarboxamide (R04560, EC 2.1.2.3). Catalysed by phosphoribosylaminoimidazolecarboxamide formyltransferase / IMP cyclohydrolase: purH (RBB77_15710).

Other genes on the map
gcvPA (RBB77_22495): glycine cleavage system P protein (glycine dehydrogenase) subunit 1 [K00282; EC 1.4.4.2]
lpdA (RBB77_02640): dihydrolipoyl dehydrogenase [K00382; EC 1.8.1.4]
gcvH (RBB77_22490): glycine cleavage system H protein [K02437]
